One subsystem of Path2Models BMID000000140622, a genome-scale metabolic model of Babesia bovis T2Bo: 5 reactions and 7 genes.
The model assigns no subsystems; reactions are grouped by the KEGG pathway of their KEGG reaction, so a group may be only a fragment of its pathway. Arrows are two-way because the pipeline did not curate directions.

reaction | equation | compartment | EC | gene rule | PMID
Cytochrome c apocytochrome-c-lyase | holocytochrome c <=> heme b + Apocytochrome c | intracellular | 4.4.1.17 | BBOV_III011500 or BBOV_IV008890 | -
protoheme IX farnesyltransferase | H2O + heme b + Farnesyl diphosphate <=> diphosphate(3-) + ferroheme o | intracellular | 2.5.1.- | BBOV_II003260 | -
R07412 | ferroheme o <=> heme a | intracellular | - | BBOV_III002290 | -
L-glutamate:tRNA(Glu) ligase (AMP-forming) | ATP + L-glutamate + tRNA(Glu) <=> diphosphate(3-) + AMP + L-glutamyl-tRNA(Glu) | intracellular | 6.1.1.17, 6.1.1.24 | BBOV_III011840 or BBOV_IV010640 | -
5-aminolevulinate hydro-lyase (adding 5-aminolevulinate and cyclizing; porphobilinogen-forming) | H(+) + 2 H2O + porphobilinogen(1-) <=> 2 5-aminolevulinate | intracellular | 4.2.1.24 | BBOV_II001120 | -

Genes: BBOV_III011500, BBOV_IV008890, BBOV_II003260, BBOV_II001120, BBOV_III011840, BBOV_IV010640, BBOV_III002290

Subsystem: Porphyrin and chlorophyll metabolism